Organism: Branchiostoma belcheri. Proteins placed by automatic annotation (unreviewed entries).

Member: protein-synthesizing GTPase (EC 3.6.5.3). Genes: LOC109464469 (A0A6P4YE32)
  GTP + H2O = GDP + phosphate + H(+) [RHEA:19669]

Pathway: polypeptide chain elongation (protein biosynthesis) in Branchiostoma belcheri.
